Transport, Outer Membrane in Sanguibacter keddieii DSM 10542
Subsystem of EMBL GEMs Sanguibacter keddieii DSM 10542, a genome-scale metabolic model of Sanguibacter keddieii DSM 10542. It holds 8 reactions and 2 genes.
The model file names no subsystems; reactions are grouped by the subsystem or pathway that their identifiers have in BiGG, VMH, KEGG or MetaCyc, so a group may be only a fragment of its pathway.

1. Arsenate transporter (extracellular to periplasm) (ASO4tex)
   Arsenate [extracellular space] <=> Arsenate [periplasm]
   Genes: WP_012868076.1

2. Benzoate transport via diffusion (extracellular to periplasm) (BZtex)
   Benzoate [extracellular space] <=> Benzoate [periplasm]
   Genes: WP_012868076.1

3. Guanine transport via diffusion (extracellular to periplasm) (GUAtex)
   Guanine [extracellular space] <=> Guanine [periplasm]
   Genes: WP_012868076.1

4. 4-hydroxyphenylacetate transport via diffusion (extracellular to periplasm) (HPAtex)
   4-Hydroxyphenylacetate [extracellular space] <=> 4-Hydroxyphenylacetate [periplasm]
   Genes: WP_012866548.1

5. Oxalate:Formate antiporter (extracellular to periplasm) (OXFOtex)
   Oxalate [extracellular space] <=> Oxalate [periplasm]
   Genes: WP_012868076.1

6. Protoheme transport irreversible out via diffusion (periplasm to extracellular) (PHEMEtiex)
   Protoheme [periplasm] => Protoheme [extracellular space]

7. Salmochelin S4 Fe III transport via ton system extracellular (SALCHS4FEtonex)
   H+ [periplasm] + Salmochelin-S4-Fe-III [extracellular space] => H+ [cytosol] + Salmochelin-S4-Fe-III [periplasm]

8. Toluene  outer membrane porin transport (TOLtex)
   Toluene [extracellular space] <=> Toluene [periplasm]
   Genes: WP_012868076.1

Genes: WP_012868076.1, WP_012866548.1